Pathway: Glycolysis / Gluconeogenesis - Deinococcus radiodurans
KEGG pathway dra00010
Organism: Deinococcus radiodurans (Prokaryotes > Bacteria > Deinococcota > Deinococcus)
The steps and any description are KEGG's general ones. This genome's genes are matched to them by orthology.
Class: Metabolism > Carbohydrate metabolism

Glycolysis is the process of converting glucose into pyruvate and generating small amounts of ATP (energy) and NADH (reducing power). It is a central pathway that produces important precursor metabolites: six-carbon compounds of glucose-6P and fructose-6P and three-carbon compounds of glycerone-P, glyceraldehyde-3P, glycerate-3P, phosphoenolpyruvate, and pyruvate. Acetyl-CoA, another important precursor metabolite, is produced by oxidative decarboxylation of pyruvate. When the enzyme genes of this pathway are examined in completely sequenced genomes, the reaction steps of three-carbon compounds from glycerone-P to pyruvate form a conserved core module, which is found in almost all organisms and which sometimes contains operon structures in bacterial genomes. Gluconeogenesis is a synthesis pathway of glucose from noncarbohydrate precursors. It is essentially a reversal of glycolysis with minor variations of alternative paths.

## Glycolysis (Embden-Meyerhof pathway), glucose => pyruvate (module M00001, complete in this genome)
Step 1: alpha-D-Glucose => alpha-D-Glucose 6-phosphate. ATP + alpha-D-Glucose <=> ADP + alpha-D-Glucose 6-phosphate (R01786, EC 2.7.1.2). Catalysed by glucokinase: DR_2296. Alternatively: Polyphosphate + alpha-D-Glucose <=> Polyphosphate + alpha-D-Glucose 6-phosphate (R02189, EC 2.7.1.63). Catalysed by polyphosphate glucokinase: DR_0823.
Step 2: alpha-D-Glucose 6-phosphate <=> D-Fructose 6-phosphate (R13199, EC 5.3.1.9). Catalysed by glucose-6-phosphate isomerase: pgi (DR_1742).
Step 3: D-Fructose 6-phosphate => D-Fructose 1,6-bisphosphate. ATP + D-Fructose 6-phosphate <=> ADP + D-Fructose 1,6-bisphosphate (R00756, EC 2.7.1.11). Catalysed by 6-phosphofructokinase 1: pfkA (DR_0635).
Step 4: D-Fructose 1,6-bisphosphate <=> Glycerone phosphate + D-Glyceraldehyde 3-phosphate (R01068, EC 4.1.2.13). Catalysed by fructose-bisphosphate aldolase, class II: DR_1589.
Step 5: Glycerone phosphate <=> D-Glyceraldehyde 3-phosphate. D-Glyceraldehyde 3-phosphate <=> Glycerone phosphate (R01015, EC 5.3.1.1). Catalysed by triosephosphate isomerase (TIM): tpiA (DR_1339).
Step 6: D-Glyceraldehyde 3-phosphate <=> 3-Phospho-D-glyceroyl phosphate. D-Glyceraldehyde 3-phosphate + Orthophosphate + NAD+ <=> 3-Phospho-D-glyceroyl phosphate + NADH + H+ (R01061, EC 1.2.1.12). Catalysed by glyceraldehyde 3-phosphate dehydrogenase (phosphorylating): DR_1343.
Step 7: 3-Phospho-D-glyceroyl phosphate <=> 3-Phospho-D-glycerate. ATP + 3-Phospho-D-glycerate <=> ADP + 3-Phospho-D-glyceroyl phosphate (R01512, EC 2.7.2.3). Catalysed by phosphoglycerate kinase: pgk (DR_1342).
Step 8: 3-Phospho-D-glycerate <=> 2-Phospho-D-glycerate. 2-Phospho-D-glycerate <=> 3-Phospho-D-glycerate (R01518, EC 5.4.2.11, 5.4.2.12). Catalysed by 2,3-bisphosphoglycerate-dependent phosphoglycerate mutase: DR_0602, DR_2564; 2,3-bisphosphoglycerate-independent phosphoglycerate mutase: DR_2227.
Step 9: 2-Phospho-D-glycerate <=> Phosphoenolpyruvate. 2-Phospho-D-glycerate <=> Phosphoenolpyruvate + H2O (R00658, EC 4.2.1.11). Catalysed by enolase 1/2/3: eno (DR_2637).
Step 10: Phosphoenolpyruvate => Pyruvate. ATP + Pyruvate <=> ADP + Phosphoenolpyruvate (R00200, EC 2.7.1.40). Catalysed by pyruvate kinase: DR_2635.

## Gluconeogenesis, oxaloacetate => fructose-6P (module M00003, complete in this genome)
Step 1: Oxaloacetate => Phosphoenolpyruvate. ATP + Oxaloacetate <=> ADP + Phosphoenolpyruvate + CO2 (R00341, EC 4.1.1.49). Catalysed by phosphoenolpyruvate carboxykinase (ATP): DR_0977.
Step 2: Phosphoenolpyruvate <=> 2-Phospho-D-glycerate. Reaction R00658 (eno), as in step 9 of module M00001.
Step 3: 2-Phospho-D-glycerate <=> 3-Phospho-D-glycerate. Reaction R01518 (DR_0602, DR_2564, DR_2227), as in step 8 of module M00001.
Step 4: 3-Phospho-D-glycerate <=> 3-Phospho-D-glyceroyl phosphate. Reaction R01512 (pgk), as in step 7 of module M00001.
Step 5: 3-Phospho-D-glyceroyl phosphate <=> D-Glyceraldehyde 3-phosphate. Reaction R01061 (DR_1343), as in step 6 of module M00001.
Step 6: D-Glyceraldehyde 3-phosphate <=> Glycerone phosphate. Reaction R01015 (tpiA), as in step 5 of module M00001.
Step 7: Glycerone phosphate + D-Glyceraldehyde 3-phosphate <=> D-Fructose 1,6-bisphosphate. Reaction R01068 (DR_1589), as in step 4 of module M00001.
Step 8: D-Fructose 1,6-bisphosphate => D-Fructose 6-phosphate. D-Fructose 1,6-bisphosphate + H2O <=> D-Fructose 6-phosphate + Orthophosphate (R00762, EC 3.1.3.11). Catalysed by fructose-1,6-bisphosphatase II: glpX (DR_2013).

## Pyruvate oxidation, pyruvate => acetyl-CoA (module M00307, complete in this genome)
Step 1: Pyruvate + Thiamin diphosphate => 2-(alpha-Hydroxyethyl)thiamine diphosphate. Pyruvate + Thiamin diphosphate <=> 2-(alpha-Hydroxyethyl)thiamine diphosphate + CO2 (R00014, EC 1.2.4.1). Catalysed by pyruvate dehydrogenase E1 component: aceE (DR_0257).
Step 2: 2-(alpha-Hydroxyethyl)thiamine diphosphate + Enzyme N6-(lipoyl)lysine <=> [Dihydrolipoyllysine-residue acetyltransferase] S-acetyldihydrolipoyllysine + Thiamin diphosphate (R03270, EC 1.2.4.1). Catalysed by pyruvate dehydrogenase E1 component: aceE.
Step 3: [Dihydrolipoyllysine-residue acetyltransferase] S-acetyldihydrolipoyllysine <=> Acetyl-CoA + Enzyme N6-(dihydrolipoyl)lysine. Acetyl-CoA + Enzyme N6-(dihydrolipoyl)lysine <=> CoA + [Dihydrolipoyllysine-residue acetyltransferase] S-acetyldihydrolipoyllysine (R02569, EC 2.3.1.12). Catalysed by pyruvate dehydrogenase E2 component (dihydrolipoyllysine-residue acetyltransferase): DR_0256.
* Alternative to steps 1-3: Pyruvate => Acetyl-CoA. Pyruvate + CoA + NAD+ <=> Acetyl-CoA + CO2 + NADH + H+ (R00209, EC 1.2.1.104). Catalysed by pyruvate dehydrogenase E1 component: aceE; dihydrolipoyl dehydrogenase: DR_2526, DR_2370; pyruvate dehydrogenase E2 component (dihydrolipoyllysine-residue acetyltransferase): DR_0256.
Step 4: Enzyme N6-(dihydrolipoyl)lysine <=> Enzyme N6-(lipoyl)lysine. Enzyme N6-(dihydrolipoyl)lysine + NAD+ <=> Enzyme N6-(lipoyl)lysine + NADH + H+ (R07618, EC 1.8.1.4). Catalysed by dihydrolipoyl dehydrogenase: DR_2526, DR_2370.

## Further reactions
* alpha-D-Glucose <=> beta-D-Glucose (R01602, EC 5.1.3.3). Catalysed by aldose 1-epimerase: DR_0747.
* beta-D-Glucose => beta-D-Glucose 6-phosphate. ATP + beta-D-Glucose <=> ADP + beta-D-Glucose 6-phosphate (R01600, EC 2.7.1.2). Catalysed by glucokinase: DR_2296.
* beta-D-Glucose => beta-D-Glucose 6-phosphate. Polyphosphate + beta-D-Glucose <=> Polyphosphate + beta-D-Glucose 6-phosphate (R02187, EC 2.7.1.63). Catalysed by polyphosphate glucokinase: DR_0823.
* alpha-D-Glucose 6-phosphate <=> beta-D-Glucose 6-phosphate (R02739, EC 5.3.1.9). Catalysed by glucose-6-phosphate isomerase: pgi.
* alpha-D-Glucose 6-phosphate <=> beta-D-Fructose 6-phosphate (R02740, EC 5.3.1.9). Catalysed by glucose-6-phosphate isomerase: pgi.
* Pyruvate <=> Phosphoenolpyruvate. ATP + Pyruvate + H2O <=> AMP + Phosphoenolpyruvate + Orthophosphate (R00199, EC 2.7.9.2). Catalysed by pyruvate, water dikinase: DR_1727.
* Acetate => Acetyl-CoA. ATP + Acetate + CoA <=> AMP + Diphosphate + Acetyl-CoA (R00235, EC 6.2.1.1). Catalysed by acetyl-CoA synthetase: DR_0460, DR_2471.
* Acetaldehyde <=> Acetate. Acetaldehyde + NAD+ + H2O <=> Acetate + NADH + H+ (R00710, EC 1.2.1.3). Catalysed by aldehyde dehydrogenase (NAD+): DR_A0126.
* Acetaldehyde <=> Acetate. Acetaldehyde + NADP+ + H2O <=> Acetate + NADPH + H+ (R00711, EC 1.2.1.-). Catalysed by aldehyde dehydrogenase: DR_A0348.
* (S)-Lactate <=> Pyruvate. (S)-Lactate + NAD+ <=> Pyruvate + NADH + H+ (R00703, EC 1.1.1.27). Catalysed by L-lactate dehydrogenase: DR_2364.
* D-Glucose 1-phosphate <=> alpha-D-Glucose 6-phosphate (R00959, EC 5.4.2.2). Catalysed by phosphoglucomutase: pgm (DR_0303).

## Compounds on the reference map, across all species
Pyruvate; Acetyl-CoA; D-Glucose; Acetate; Oxaloacetate; Thiamin diphosphate; Phosphoenolpyruvate; Acetaldehyde; D-Fructose 6-phosphate; D-Glucose 1-phosphate; Glycerone phosphate; D-Glyceraldehyde 3-phosphate; (S)-Lactate; 3-Phospho-D-glycerate; beta-D-Glucose; 3-Phospho-D-glyceroyl phosphate; alpha-D-Glucose; D-Fructose 1,6-bisphosphate; Ethanol; 2-Phospho-D-glycerate; alpha-D-Glucose 6-phosphate; 2,3-Bisphospho-D-glycerate; beta-D-Glucose 6-phosphate; Salicin; 2-(alpha-Hydroxyethyl)thiamine diphosphate; Arbutin; Arbutin 6-phosphate; Salicin 6-phosphate; Enzyme N6-(lipoyl)lysine; Enzyme N6-(dihydrolipoyl)lysine; [Dihydrolipoyllysine-residue acetyltransferase] S-acetyldihydrolipoyllysine

## Modules complete in this genome
* Glycolysis, core module involving three-carbon compounds (M00002)
* Gluconeogenesis, oxaloacetate => fructose-6P (M00003)
* Glycolysis (Embden-Meyerhof pathway), glucose => pyruvate (M00001)
* Pyruvate oxidation, pyruvate => acetyl-CoA (M00307)

## Related pathways
* Citrate cycle (TCA cycle); Pentose phosphate pathway; Starch and sucrose metabolism; Pyruvate metabolism; Propanoate metabolism; Carbon fixation by Calvin cycle
